Pathway: Pantothenate and CoA biosynthesis - Tabrizicola piscis
KEGG pathway taw00770
Organism: Tabrizicola piscis (Prokaryotes > Bacteria > Alphaproteobacteria > Tabrizicola)
Derived from the reference map by orthology, which does not show that the pathway is active here.
Class: Metabolism > Metabolism of cofactors and vitamins

## Coenzyme A biosynthesis, pantothenate => CoA (module M00120, complete in this genome)
Step 1: Pantothenate => D-4'-Phosphopantothenate. ATP + Pantothenate <=> ADP + D-4'-Phosphopantothenate (R03018, EC 2.7.1.33). Catalysed by type III pantothenate kinase: EI545_03420.
Step 2: D-4'-Phosphopantothenate => (R)-4'-Phosphopantothenoyl-L-cysteine. CTP + D-4'-Phosphopantothenate + L-Cysteine <=> CMP + Diphosphate + (R)-4'-Phosphopantothenoyl-L-cysteine (R04231, EC 6.3.2.5). Catalysed by phosphopantothenoylcysteine decarboxylase / phosphopantothenate---cysteine ligase: coaBC (EI545_14010).
Step 3: (R)-4'-Phosphopantothenoyl-L-cysteine => Pantetheine 4'-phosphate. (R)-4'-Phosphopantothenoyl-L-cysteine <=> Pantetheine 4'-phosphate + CO2 (R03269, EC 4.1.1.36). Catalysed by phosphopantothenoylcysteine decarboxylase / phosphopantothenate---cysteine ligase: coaBC.
Step 4: Pantetheine 4'-phosphate <=> Dephospho-CoA. ATP + Pantetheine 4'-phosphate <=> Diphosphate + Dephospho-CoA (R03035, EC 2.7.7.3). Catalysed by pantetheine-phosphate adenylyltransferase: EI545_19955.
Step 5: Dephospho-CoA => CoA. ATP + Dephospho-CoA <=> ADP + CoA (R00130, EC 2.7.1.24). Catalysed by dephospho-CoA kinase: EI545_10785.

## Pyrimidine degradation, uracil => beta-alanine, thymine => 3-aminoisobutanoate (module M00046, complete in this genome)
Step 1: Uracil <=> 5,6-Dihydrouracil. 5,6-Dihydrouracil + NAD+ <=> Uracil + NADH + H+ (R00977, EC 1.3.1.1). Catalysed by dihydropyrimidine dehydrogenase (NAD+) subunit PreT: EI545_00695; dihydropyrimidine dehydrogenase (NAD+) subunit PreA: preA (EI545_00685).
Step 2: 5,6-Dihydrouracil => 3-Ureidopropionate. 5,6-Dihydrouracil + H2O <=> 3-Ureidopropionate (R02269, EC 3.5.2.2). Catalysed by dihydropyrimidinase: hydA (EI545_00640).
Step 3: 3-Ureidopropionate => beta-Alanine. 3-Ureidopropionate + H2O <=> beta-Alanine + CO2 + Ammonia (R00905, EC 3.5.1.6). Catalysed by beta-ureidopropionase / N-carbamoyl-L-amino-acid hydrolase: EI545_00650.
Step 4: New starting compound: Thymine => (R)-5,6-Dihydrothymine. (R)-5,6-Dihydrothymine + NAD+ <=> Thymine + NADH + H+ (R11026, EC 1.3.1.1). Catalysed by dihydropyrimidine dehydrogenase (NAD+) subunit PreT: EI545_00695; dihydropyrimidine dehydrogenase (NAD+) subunit PreA: preA.
Step 5: (R)-5,6-Dihydrothymine => (R)-3-Ureidoisobutyrate. (R)-5,6-Dihydrothymine + H2O <=> (R)-3-Ureidoisobutyrate (R03055, EC 3.5.2.2). Catalysed by dihydropyrimidinase: hydA.
Step 6: (R)-3-Ureidoisobutyrate => (R)-3-Amino-2-methylpropanoate. (R)-3-Ureidoisobutyrate + H2O <=> (R)-3-Amino-2-methylpropanoate + CO2 + Ammonia (R04666, EC 3.5.1.6). Catalysed by beta-ureidopropionase / N-carbamoyl-L-amino-acid hydrolase: EI545_00650.

## Pantothenate biosynthesis, valine/L-aspartate => pantothenate (module M00119, partly present)
Step 1: L-Valine <=> 3-Methyl-2-oxobutanoic acid. L-Valine + 2-Oxoglutarate <=> 3-Methyl-2-oxobutanoic acid + L-Glutamate (R01214, EC 2.6.1.42). Catalysed by branched-chain amino acid aminotransferase: EI545_10275, EI545_10730.
Step 2: 3-Methyl-2-oxobutanoic acid => 2-Dehydropantoate. 5,10-Methylenetetrahydrofolate + 3-Methyl-2-oxobutanoic acid + H2O <=> Tetrahydrofolate + 2-Dehydropantoate (R01226, EC 2.1.2.11). Catalysed by 3-methyl-2-oxobutanoate hydroxymethyltransferase: panB (EI545_09545), EI545_11050.
Step 3: 2-Dehydropantoate <=> (R)-Pantoate. (R)-Pantoate + NADP+ <=> 2-Dehydropantoate + NADPH + H+ (R02472, EC 1.1.1.169). Catalysed by 2-dehydropantoate 2-reductase: EI545_04120, EI545_11205.
Step 4: New starting compound: L-Aspartate => beta-Alanine. Reaction R00489. No gene is listed for this step.
Step 5: (R)-Pantoate + beta-Alanine => Pantothenate. ATP + (R)-Pantoate + beta-Alanine <=> AMP + Diphosphate + Pantothenate (R02473, EC 6.3.2.1). Catalysed by pantoate--beta-alanine ligase: EI545_09550.

## Further reactions
* 3-Aminopropanal => beta-Alanine. 3-Aminopropanal + NAD+ + H2O <=> beta-Alanine + NADH + H+ (R00904, EC 1.2.1.3). Catalysed by aldehyde dehydrogenase (NAD+): EI545_01480, EI545_09885.
* Pantetheine 4'-phosphate <=> Dephospho-CoA. Dephospho-CoA + H2O <=> Pantetheine 4'-phosphate + AMP (R03036, EC 3.6.1.9). Catalysed by nucleoside triphosphate diphosphatase: EI545_00805.
* CoA + Apo-[acyl-carrier protein] => Acyl-carrier protein + Adenosine 3',5'-bisphosphate. CoA + Apo-[acyl-carrier protein] <=> Adenosine 3',5'-bisphosphate + Acyl-carrier protein (R01625, EC 2.7.8.7). Catalysed by holo-[acyl-carrier protein] synthase: EI545_08325.
* Pyruvate => (S)-2-Acetolactate. (S)-2-Acetolactate + CO2 <=> 2 Pyruvate (R00226, EC 2.2.1.6). Catalysed by acetolactate synthase I/II/III large subunit: EI545_01060, EI545_02745, EI545_07475, EI545_11955; acetolactate synthase I/III small subunit: ilvN (EI545_01075).
* (S)-2-Acetolactate => (R)-2,3-Dihydroxy-3-methylbutanoate. (R)-2,3-Dihydroxy-3-methylbutanoate + NADP+ <=> (S)-2-Acetolactate + NADPH + H+ (R04439, EC 1.1.1.86). Catalysed by ketol-acid reductoisomerase: ilvC (EI545_02530).
* (R)-2,3-Dihydroxy-3-methylbutanoate => 3-Methyl-2-oxobutanoic acid. (R)-2,3-Dihydroxy-3-methylbutanoate <=> 3-Methyl-2-oxobutanoic acid + H2O (R04441, EC 4.2.1.9). Catalysed by dihydroxy-acid dehydratase: ilvD (EI545_09165).
* Pantetheine => Pantetheine 4'-phosphate. ATP + Pantetheine <=> ADP + Pantetheine 4'-phosphate (R02971, EC 2.7.1.33). Catalysed by type III pantothenate kinase: EI545_03420.
* N-((R)-Pantothenoyl)-L-cysteine => (R)-4'-Phosphopantothenoyl-L-cysteine. ATP + N-((R)-Pantothenoyl)-L-cysteine <=> ADP + (R)-4'-Phosphopantothenoyl-L-cysteine (R04391, EC 2.7.1.33). Catalysed by type III pantothenate kinase: EI545_03420.

## Modules complete in this genome
* Valine/isoleucine biosynthesis, pyruvate => valine / 2-oxobutanoate => isoleucine (M00019)
* Pyrimidine degradation, uracil => beta-alanine, thymine => 3-aminoisobutanoate (M00046)
* Coenzyme A biosynthesis, pantothenate => CoA (M00120)
